Organism: Umbelopsis isabellina. Proteins placed by automatic annotation (unreviewed entries).

Sub-pathway: CDP-diacylglycerol from sn-glycerol 3-phosphate
Step 3 of 3: phosphatidate cytidylyltransferase (EC 2.7.7.41). Genes: INT43_003412 (A0A8H7PRG6)
  a 1,2-diacyl-sn-glycero-3-phosphate + CTP + H(+) = a CDP-1,2-diacyl-sn-glycerol + diphosphate [RHEA:16229]

Not placed at a step:
Other members. Genes: INT43_002057 (A0A8H7PS09)

Pathway: CDP-diacylglycerol biosynthesis (phospholipid metabolism) in Umbelopsis isabellina.
